Histidine biosynthesis in Thiospirochaeta perfilievii P

Genome GCF_008329945.1 (Spirochaetota); 10 of 11 orthologous groups present.

- PrsA, Phosphoribosylpyrophosphate synthetase (COG0462; EC 2.7.6.1): EW093_RS06515 (WP_149567615.1, 315 aa), EW093_RS10610 (WP_149568385.1, 415 aa)
- HisG, ATP phosphoribosyltransferase (COG0040; EC 2.4.2.17): EW093_RS15815 (WP_149569322.1, 204 aa)
- HisI2, Phosphoribosyl-ATP pyrophosphohydrolase (COG0140; EC 3.6.1.31): EW093_RS07960 (WP_149567884.1, 180 aa)
- HisI1, Phosphoribosyl-AMP cyclohydrolase (COG0139; EC 3.5.4.19): EW093_RS15925 (WP_149569344.1, 125 aa)
- HisA, Phosphoribosylformimino-5-aminoimidazole carboxamide ribonucleotide (ProFAR) isomerase (COG0106; EC 5.3.1.16): EW093_RS08090 (WP_149567909.1, 253 aa)
- HisF, Imidazole glycerol-phosphate, synthase subunit (COG0107; EC 4.3.2.10): EW093_RS02565 (WP_149566885.1, 255 aa)
- HisH, Imidazole glycerol-phosphate synthase, glutamine amidotransferase subunit (COG0118; EC 4.3.2.10): EW093_RS04595 (WP_149567265.1, 200 aa)
- HisB2, Imidazole glycerol-phosphate dehydratase (COG0131; EC 4.2.1.19): EW093_RS15810 (WP_149569321.1, 196 aa)
- HisB1/GmhB, Histidinol phosphatase, HAD superfamily (COG0241; EC 3.1.3.15): EW093_RS13510 (WP_149568919.1, 175 aa)
- HIS2, Histidinol phosphatase, PHP family (COG1387; EC 3.1.3.15): EW093_RS00730 (WP_149566550.1, 240 aa), EW093_RS04720 (WP_149567290.1, 557 aa), EW093_RS12310 (WP_149568702.1, 278 aa), EW093_RS14770 (WP_149569136.1, 325 aa)
Not found in this genome: HisD (COG0141)
